CMP-KDO biosynthesis II (from D-arabinose 5-phosphate)

Organism: Oryza meyeriana var. granulata
Source: Plant Reactome R-OGR-1119532; GO: purine deoxyribonucleotide biosynthetic process (GO:0009153)

Inferred computationally, by protein orthology, from the curated rice pathway; names of forms and residue numbers follow that pathway's proteins.

Part of: Carbohydrate metabolism

Steps (the source gives no order):

1. 2-dehydro-3-deoxyphosphooctonate aldolase
Inputs: D-arabinose 5-phosphate + H2O + PEP
Outputs: 3-deoxy-D-manno-octulosonate 8-P + Pi
Location: cytosol
Catalyst: Homologues of 2-dehydro-3-deoxyphosphooctonate aldolase (LOC_OS12G10784.1), 3-deoxy-8-phosphooctulonate synthase activity (EC 2.5.1.55)
Where:
  D-arabinose 5-phosphate = aldehydo-D-arabinose 5-phosphate
  PEP = phosphonatoenolpyruvate
  3-deoxy-D-manno-octulosonate 8-P = 8-phospho-3-deoxy-D-manno-oct-2-ulosonic acid
  Homologues of 2-dehydro-3-deoxyphosphooctonate aldolase (LOC_OS12G10784.1) = any of GrLcomp100827_c0_seq2, GrLcomp100827_c0_seq4, GrLcomp103082_c0_seq3, GrLcomp100827_c0_seq1, GrLcomp103082_c0_seq2, GrLcomp103082_c0_seq4, GrLcomp103082_c0_seq1, GrLcomp100827_c0_seq3

2. 3-deoxy-manno-octulosonate cytidylyltransferase
Inputs: 3-deoxy-D-manno-octulosonate + CTP
Outputs: CMP-3-deoxy-D-manno-octulosonate + PPi
Location: cytosol
Catalyst: Homologues of 3-deoxy-manno-octulosonate cytidylyltransferase (LOC_OS05G48750.1), 3-deoxy-manno-octulosonate cytidylyltransferase activity (EC 2.7.7.38)
Where:
  3-deoxy-D-manno-octulosonate = keto-3-deoxy-D-manno-octulosonic acid
  CMP-3-deoxy-D-manno-octulosonate = CMP-3-deoxy-alpha-D-manno-octulosonic acid
  Homologues of 3-deoxy-manno-octulosonate cytidylyltransferase (LOC_OS05G48750.1) = any of GrLcomp60744_c0_seq1, GrLcomp58309_c0_seq1, GrLcomp60744_c0_seq2

Members (11): GrLcomp100827_c0_seq1, GrLcomp100827_c0_seq2, GrLcomp100827_c0_seq3, GrLcomp100827_c0_seq4, GrLcomp103082_c0_seq1, GrLcomp103082_c0_seq2, GrLcomp103082_c0_seq3, GrLcomp103082_c0_seq4, GrLcomp58309_c0_seq1, GrLcomp60744_c0_seq1, GrLcomp60744_c0_seq2